A KEGG organism pathway
Organism: Duncaniella sp. B8 (Prokaryotes > Bacteria > Bacteroidota > Duncaniella)
Genes are placed on KEGG's reference pathway by orthology. The organism may not use every step.

## Reactions
L-Tyrosine => L-Tyrosyl-tRNA(Tyr). ATP + L-Tyrosine + tRNA(Tyr) <=> AMP + Diphosphate + L-Tyrosyl-tRNA(Tyr) (R02918, EC 6.1.1.1). Catalysed by tyrosyl-tRNA synthetase: FDZ78_08365.
L-Alanine => L-Alanyl-tRNA. ATP + L-Alanine + tRNA(Ala) <=> AMP + Diphosphate + L-Alanyl-tRNA (R03038, EC 6.1.1.7). Catalysed by alanyl-tRNA synthetase: alaS (FDZ78_10570).
L-Arginine => L-Arginyl-tRNA(Arg). ATP + L-Arginine + tRNA(Arg) <=> AMP + Diphosphate + L-Arginyl-tRNA(Arg) (R03646, EC 6.1.1.19). Catalysed by arginyl-tRNA synthetase: FDZ78_13365.
L-Asparagine => L-Asparaginyl-tRNA(Asn). ATP + L-Asparagine + tRNA(Asn) <=> AMP + Diphosphate + L-Asparaginyl-tRNA(Asn) (R03648, EC 6.1.1.22). Catalysed by asparaginyl-tRNA synthetase: asnS (FDZ78_01990).
L-Cysteine => L-Cysteinyl-tRNA(Cys). ATP + L-Cysteine + tRNA(Cys) <=> AMP + Diphosphate + L-Cysteinyl-tRNA(Cys) (R03650, EC 6.1.1.16). Catalysed by cysteinyl-tRNA synthetase: FDZ78_06755.
L-Glutamine => Glutaminyl-tRNA. ATP + L-Glutamine + tRNA(Gln) <=> AMP + Diphosphate + Glutaminyl-tRNA (R03652, EC 6.1.1.18). Catalysed by glutaminyl-tRNA synthetase: FDZ78_04125.
Glycine => Glycyl-tRNA(Gly). ATP + Glycine + tRNA(Gly) <=> AMP + Diphosphate + Glycyl-tRNA(Gly) (R03654, EC 6.1.1.14). Catalysed by glycyl-tRNA synthetase: FDZ78_08750.
L-Histidine => L-Histidyl-tRNA(His). ATP + L-Histidine + tRNA(His) <=> AMP + Diphosphate + L-Histidyl-tRNA(His) (R03655, EC 6.1.1.21). Catalysed by histidyl-tRNA synthetase: FDZ78_01185.
L-Isoleucine => L-Isoleucyl-tRNA(Ile). ATP + L-Isoleucine + tRNA(Ile) <=> AMP + Diphosphate + L-Isoleucyl-tRNA(Ile) (R03656, EC 6.1.1.5). Catalysed by isoleucyl-tRNA synthetase: FDZ78_10680.
L-Leucine => L-Leucyl-tRNA. ATP + L-Leucine + tRNA(Leu) <=> AMP + Diphosphate + L-Leucyl-tRNA (R03657, EC 6.1.1.4). Catalysed by leucyl-tRNA synthetase: FDZ78_06910.
L-Lysine => L-Lysyl-tRNA. ATP + L-Lysine + tRNA(Lys) <=> AMP + Diphosphate + L-Lysyl-tRNA (R03658, EC 6.1.1.6). Catalysed by lysyl-tRNA synthetase, class II: lysS (FDZ78_02425).
L-Methionine => L-Methionyl-tRNA. ATP + L-Methionine + tRNA(Met) <=> AMP + Diphosphate + L-Methionyl-tRNA (R03659, EC 6.1.1.10). Catalysed by methionyl-tRNA synthetase: metG (FDZ78_02875).
L-Methionyl-tRNA + 10-Formyltetrahydrofolate <=> Tetrahydrofolate + N-Formylmethionyl-tRNA (R03940, EC 2.1.2.9). Catalysed by methionyl-tRNA formyltransferase: FDZ78_04995.
L-Phenylalanine => L-Phenylalanyl-tRNA(Phe). ATP + L-Phenylalanine + tRNA(Phe) <=> AMP + Diphosphate + L-Phenylalanyl-tRNA(Phe) (R03660, EC 6.1.1.20). Catalysed by phenylalanyl-tRNA synthetase alpha chain: pheS (FDZ78_04180); phenylalanyl-tRNA synthetase beta chain: FDZ78_07385.
L-Proline => L-Prolyl-tRNA(Pro). ATP + L-Proline + tRNA(Pro) <=> AMP + Diphosphate + L-Prolyl-tRNA(Pro) (R03661, EC 6.1.1.15). Catalysed by prolyl-tRNA synthetase: FDZ78_13740.
L-Serine => L-Seryl-tRNA(Ser). ATP + L-Serine + tRNA(Ser) <=> AMP + Diphosphate + L-Seryl-tRNA(Ser) (R03662, EC 6.1.1.11). Catalysed by seryl-tRNA synthetase: serS (FDZ78_09705).
L-Threonine => L-Threonyl-tRNA(Thr). ATP + L-Threonine + tRNA(Thr) <=> AMP + Diphosphate + L-Threonyl-tRNA(Thr) (R03663, EC 6.1.1.3). Catalysed by threonyl-tRNA synthetase: thrS (FDZ78_08690).
L-Tryptophan => L-Tryptophanyl-tRNA(Trp). ATP + L-Tryptophan + tRNA(Trp) <=> AMP + Diphosphate + L-Tryptophanyl-tRNA(Trp) (R03664, EC 6.1.1.2). Catalysed by tryptophanyl-tRNA synthetase: trpS (FDZ78_06345).
L-Valine => L-Valyl-tRNA(Val). ATP + L-Valine + tRNA(Val) <=> AMP + Diphosphate + L-Valyl-tRNA(Val) (R03665, EC 6.1.1.9). Catalysed by valyl-tRNA synthetase: FDZ78_05175.
L-Aspartate => L-Aspartyl-tRNA(Asp). tRNA(Asp) + L-Aspartate + ATP <=> L-Aspartyl-tRNA(Asp) + Diphosphate + AMP (R05577, EC 6.1.1.12). Catalysed by aspartyl-tRNA synthetase: aspS (FDZ78_04735).
L-Glutamate => L-Glutamyl-tRNA(Glu). tRNA(Glu) + L-Glutamate + ATP <=> L-Glutamyl-tRNA(Glu) + Diphosphate + AMP (R05578, EC 6.1.1.17). Catalysed by glutamyl-tRNA synthetase: gluQ (FDZ78_09800), FDZ78_07975.
L-Serine => L-Seryl-tRNA(Sec). ATP + L-Serine + tRNA(Sec) <=> AMP + Diphosphate + L-Seryl-tRNA(Sec) (R08218, EC 6.1.1.11). Catalysed by seryl-tRNA synthetase: serS.

## Other genes on the map
FDZ78_02095: tRNA-Ala [K14218]
FDZ78_10280: tRNA-Ala [K14218]
FDZ78_06695: tRNA-Ala [K14218]
FDZ78_04975: tRNA-Arg [K14219]
FDZ78_02535: tRNA-Arg [K14219]
FDZ78_08065: tRNA-Arg [K14219]
FDZ78_00800: tRNA-Arg [K14219]
FDZ78_13495: tRNA-Arg [K14219]
FDZ78_07425: tRNA-Asn [K14220]
FDZ78_07430: tRNA-Asn [K14220]
FDZ78_03645: tRNA-Asp [K14221]
FDZ78_09045: tRNA-Asp [K14221]
FDZ78_14360: tRNA-Cys [K14222]
FDZ78_10855: tRNA-Gln [K14223]
FDZ78_12570: tRNA-Gln [K14223]
FDZ78_09490: tRNA-Glu [K14224]
FDZ78_09500: tRNA-Glu [K14224]
FDZ78_00930: tRNA-Glu [K14224]
FDZ78_10915: tRNA-Gly [K14225]
FDZ78_10700: tRNA-Gly [K14225]
FDZ78_10905: tRNA-Gly [K14225]
FDZ78_10920: tRNA-Gly [K14225]
FDZ78_05450: tRNA-Gly [K14225]
FDZ78_10930: tRNA-His [K14226]
FDZ78_06215: tRNA-Ile [K14227]
FDZ78_08245: tRNA-Ile [K14227]
FDZ78_04980: tRNA-Leu [K14228]
FDZ78_02395: tRNA-Leu [K14228]
FDZ78_04115: tRNA-Leu [K14228]
FDZ78_10900: tRNA-Leu [K14228]
FDZ78_10910: tRNA-Leu [K14228]
FDZ78_05165: tRNA-Leu [K14228]
FDZ78_03660: tRNA-Lys [K14229]
FDZ78_12170: tRNA-Lys [K14229]
FDZ78_03210: tRNA-Met [K14230]
FDZ78_08435: tRNA-Met [K14230]
FDZ78_09025: tRNA-Met [K14230]
FDZ78_09445: tRNA-Phe [K14231]
FDZ78_06725: tRNA-Pro [K14232]
FDZ78_09510: tRNA-Pro [K14232]
FDZ78_01260: tRNA-Pro [K14232]
FDZ78_13125: tRNA-Ser [K14233]
FDZ78_01240: tRNA-Ser [K14233]
FDZ78_13490: tRNA-Ser [K14233]
FDZ78_02390: tRNA-Ser [K14233]
FDZ78_05460: tRNA-Thr [K14234]
FDZ78_05445: tRNA-Thr [K14234]
FDZ78_01905: tRNA-Thr [K14234]
FDZ78_05435: tRNA-Trp [K14235]
FDZ78_05455: tRNA-Tyr [K14236]
FDZ78_05960: tRNA-Val [K14237]
FDZ78_05965: tRNA-Val [K14237]

Name of this pathway: Aminoacyl-tRNA biosynthesis - Duncaniella sp. B8
KEGG pathway dun00970
Class: Genetic Information Processing > Translation
